Organism: Neomoorella humiferrea. Proteins placed by automatic annotation (unreviewed entries).

Member: N-acetylglucosaminyldiphosphoundecaprenol N-acetyl-beta-D-mannosaminyltransferase (EC 2.4.1.187). Genes: tagA (MOHU_23350, A0A2T0AKV3)
  UDP-N-acetyl-alpha-D-mannosamine + N-acetyl-alpha-D-glucosaminyl-di-trans,octa-cis-undecaprenyl diphosphate = N-acetyl-beta-D-mannosaminyl-(1->4)-N-acetyl-alpha-D-glucosaminyl di-trans,octa-cis-undecaprenyl diphosphate + UDP + H(+) [RHEA:16053]

Pathway: teichoic acid biosynthesis (cell wall biogenesis) in Neomoorella humiferrea.
